Organism: Sulfuracidifex metallicus DSM 6482 = JCM 9184. Proteins placed by automatic annotation (unreviewed entries).

Sub-pathway: sirohydrochlorin from precorrin-2
Step 1 of 1: precorrin-2 dehydrogenase (EC 1.3.1.76). Genes: GC250_04450 (A0A6A9QI89)
  precorrin-2 + NAD(+) = sirohydrochlorin + NADH + 2 H(+) [RHEA:15613]

Pathway: siroheme biosynthesis (porphyrin-containing compound metabolism) in Sulfuracidifex metallicus DSM 6482 = JCM 9184.
